Pathway: Galactose metabolism - Mariniplasma anaerobium
KEGG pathway manr00052
Organism: Mariniplasma anaerobium (Prokaryotes > Bacteria > Mycoplasmatota > Mariniplasma)
The steps and any description are KEGG's general ones. This genome's genes are matched to them by orthology.
Class: Metabolism > Carbohydrate metabolism

## Galactose degradation, Leloir pathway, galactose => alpha-D-glucose-1P (module M00632, complete in this genome)
(1) D-Galactose <=> alpha-D-Galactose (R10619, EC 5.1.3.3). Catalysed by aldose 1-epimerase: MPAN_008240.
(2) alpha-D-Galactose => alpha-D-Galactose 1-phosphate. ATP + alpha-D-Galactose <=> ADP + alpha-D-Galactose 1-phosphate (R01092, EC 2.7.1.6). Catalysed by galactokinase: galK (MPAN_001520).
(3) alpha-D-Galactose 1-phosphate + UDP-glucose <=> UDP-alpha-D-galactose + D-Glucose 1-phosphate. UDP-glucose + alpha-D-Galactose 1-phosphate <=> D-Glucose 1-phosphate + UDP-alpha-D-galactose (R00955, EC 2.7.7.12). Catalysed by UDPglucose--hexose-1-phosphate uridylyltransferase: galT (MPAN_001530).
(4) UDP-alpha-D-galactose <=> UDP-glucose. UDP-glucose <=> UDP-alpha-D-galactose (R00291, EC 5.1.3.2). Catalysed by UDP-glucose 4-epimerase: galE (MPAN_009530).

## Further reactions
  D-Tagatose 6-phosphate <=> D-Tagatose 1,6-bisphosphate. D-Tagatose 6-phosphate + ATP <=> D-Tagatose 1,6-bisphosphate + ADP (R03236, EC 2.7.1.11). Catalysed by 6-phosphofructokinase 1: pfkA (MPAN_003970); ATP-dependent phosphofructokinase / diphosphate-dependent phosphofructokinase: pfp (MPAN_003960).
  D-Tagatose 6-phosphate <=> D-Tagatose 1,6-bisphosphate. CTP + D-Tagatose 6-phosphate <=> CDP + D-Tagatose 1,6-bisphosphate (R03237, EC 2.7.1.11). Catalysed by 6-phosphofructokinase 1: pfkA.
  D-Tagatose 6-phosphate <=> D-Tagatose 1,6-bisphosphate. UTP + D-Tagatose 6-phosphate <=> UDP + D-Tagatose 1,6-bisphosphate (R03238, EC 2.7.1.11). Catalysed by 6-phosphofructokinase 1: pfkA.
  D-Tagatose 6-phosphate <=> D-Tagatose 1,6-bisphosphate. ITP + D-Tagatose 6-phosphate <=> IDP + D-Tagatose 1,6-bisphosphate (R03239, EC 2.7.1.11). Catalysed by 6-phosphofructokinase 1: pfkA.
  Lactose => alpha-D-Glucose + D-Galactose. Lactose + H2O <=> alpha-D-Glucose + D-Galactose (R01678, EC 3.2.1.23). Catalysed by beta-galactosidase: lacZ1 (MPAN_001800).
  alpha-D-Glucose <=> alpha-D-Glucose 6-phosphate. ATP + alpha-D-Glucose <=> ADP + alpha-D-Glucose 6-phosphate (R01786, EC 2.7.1.2). Catalysed by glucokinase: glcK (MPAN_002190).
  Galactan => D-Galactose. Galactan + H2O <=> D-Galactose + Galactan (R01105, EC 3.2.1.23). Catalysed by beta-galactosidase: lacZ1.
  alpha-D-Galactosyl-(1->3)-1D-myo-inositol <=> D-Galactose + myo-Inositol. alpha-D-Galactosyl-(1->3)-1D-myo-inositol + H2O <=> myo-Inositol + D-Galactose (R01194, EC 3.2.1.22). Catalysed by alpha-galactosidase: MPAN_001790.
  Raffinose => Sucrose. Raffinose + H2O <=> D-Galactose + Sucrose (R01103, EC 3.2.1.22). Catalysed by alpha-galactosidase: MPAN_001790.
  Sucrose => D-Glucose + D-Fructose. Sucrose + H2O <=> D-Fructose + D-Glucose (R00801, EC 3.2.1.10). Catalysed by oligo-1,6-glucosidase: MPAN_001780, malL (MPAN_013270).
  Melibiose => D-Galactose + D-Glucose. Melibiose + H2O <=> D-Galactose + D-Glucose (R01101, EC 3.2.1.22). Catalysed by alpha-galactosidase: MPAN_001790.
  Stachyose => D-Galactose + Raffinose. Stachyose + H2O <=> Raffinose + D-Galactose (R03634, EC 3.2.1.22). Catalysed by alpha-galactosidase: MPAN_001790.
  D-Gal alpha 1->6D-Gal alpha 1->6D-Glucose => Melibiose + D-Galactose. D-Gal alpha 1->6D-Gal alpha 1->6D-Glucose + H2O <=> D-Galactose + Melibiose (R05549, EC 3.2.1.22). Catalysed by alpha-galactosidase: MPAN_001790.
  D-Glucose 1-phosphate <=> UDP-glucose. UTP + D-Glucose 1-phosphate <=> Diphosphate + UDP-glucose (R00289, EC 2.7.7.9). Catalysed by UTP--glucose-1-phosphate uridylyltransferase: gtaB (MPAN_000140).
  D-Glucose 1-phosphate <=> alpha-D-Glucose 6-phosphate (R00959, EC 5.4.2.2). Catalysed by phosphoglucomutase: pgcA (MPAN_009300).
  3-beta-D-Galactosyl-sn-glycerol <=> Glycerol + D-Galactose. 3-beta-D-Galactosyl-sn-glycerol + H2O <=> D-Galactose + Glycerol (R01104, EC 3.2.1.22). Catalysed by alpha-galactosidase: MPAN_001790.
  Epimelibiose <=> D-Mannose + D-Galactose. Epimelibiose + H2O <=> D-Mannose + D-Galactose (R01329, EC 3.2.1.22). Catalysed by alpha-galactosidase: MPAN_001790.
  Melibiitol <=> D-Sorbitol + D-Galactose. Melibiitol + H2O <=> D-Sorbitol + D-Galactose (R02926, EC 3.2.1.22). Catalysed by alpha-galactosidase: MPAN_001790.

## Modules complete in this genome
  Galactose degradation, Leloir pathway, galactose => alpha-D-glucose-1P (M00632)
  UDP-Gal biosynthesis, Gal => UDP-Gal (M00554)
